Protein homeostasis > ubiquitin-proteasome system > ubiquitin-fold protein conjugation > ubiquitin conjugation (ubiquitylation) > ubiquitin-ligase E3 activities > RING-domain E3 ligase activities > RING-v-class E3 ligase
Phyllostachys edulis, MapMan bin assignment (PLAZA 5.0)

Identifier: 19.2.2.1.4.3.4
Parent bin: Protein homeostasis > ubiquitin-proteasome system > ubiquitin-fold protein conjugation > ubiquitin conjugation (ubiquitylation) > ubiquitin-ligase E3 activities > RING-domain E3 ligase activities

Genes assigned to this bin (28):
- PH02Gene27514
- PH02Gene31868
- PH02Gene48340
- PH02Gene01431
- PH02Gene44314
- PH02Gene23420
- PH02Gene35026
- PH02Gene50623
- PH02Gene24997
- PH02Gene13230
- PH02Gene27149
- PH02Gene25863
- PH02Gene18426
- PH02Gene39244
- PH02Gene06768
- PH02Gene30634
- PH02Gene48708
- PH02Gene33977
- PH02Gene03155
- PH02Gene27306
- PH02Gene20027
- PH02Gene36943
- PH02Gene25893
- PH02Gene37208
- PH02Gene31364
- PH02Gene41159
- PH02Gene09719
- PH02Gene27123
